Oxygen-dependent proline hydroxylation of Hypoxia-inducible Factor Alpha

Organism: Caenorhabditis elegans
Source: Reactome R-CEL-1234176; GO: cellular response to hypoxia (GO:0071456)

Inferred computationally, by protein orthology, from the curated human pathway; names of forms and residue numbers follow that pathway's proteins.

Parent pathway: Cellular response to hypoxia

References, PMID: 15474027, 19208626, 17434750, 12912907, 12351678, 11292862, 11292861, 18184961, 21335549, 12788921, 15247232, 12538644, 12615973, 11598268

Steps in order:

Reaction 1: Nuclear PHD1,3 hydroxylates proline residues on HIF3A
Equation: hif-1 + O2 + 2OG → CO2 + hif-1 {monohydroxylated proline at 492} + SUCCA
Takes place in: nucleoplasm
Catalyst: PHD1,3, peptidyl-proline 4-dioxygenase activity
Where:
  2OG = 2-oxoglutarate(2-)
  SUCCA = succinate(2-)
  PHD1,3 = any of EGLN3:AscH-:Fe2+, EGLN2:AscH-:Fe2+
  EGLN3:AscH-:Fe2+ = complex of AscH-, Fe2+, EGLN3 (egl-9)
  AscH- = L-ascorbate
  EGLN2:AscH-:Fe2+ = complex of AscH-, Fe2+, EGLN2 (egl-9)
References, PMID: 12788921, 12538644, 12615973
Leads to: step 3

Reaction 2: Nuclear PHD1,3 hydroxylates proline residues on HIF1A
Equation: 2 O2 + 2 2OG + hif-1 → hif-1 {monohydroxylated proline at 402, monohydroxylated proline at 564} + 2 CO2 + 2 SUCCA
Takes place in: nucleoplasm
Catalyst: PHD1,3, peptidyl-proline 4-dioxygenase activity
References, PMID: 15474027, 21335549, 17434750, 12912907, 12351678, 11292862, 12788921, 15247232, 11292861, 12615973, 11598268
Leads to: step 3

Reaction 3: Nuclear VHL:EloB,C:CUL2:RBX1 binds hydroxyprolyl-HIF-alpha
Equation: hif-1 {monohydroxylated proline at 405, monohydroxylated proline at 531} + VHL:EloB,C:CUL2:RBX1 → hydroxyPro-HIF-alpha:VHL:EloB,C:CUL2:RBX1
Takes place in: nucleoplasm
Where:
  VHL:EloB,C:CUL2:RBX1 = complex of cul-2, VBC Complex, RBX1 (rbx-1)
  VBC Complex = complex of elc-1, elb-1, vhl-1
  hydroxyPro-HIF-alpha:VHL:EloB,C:CUL2:RBX1 = complex of hif-1 {monohydroxylated proline at 405, monohydroxylated proline at 531}, VHL:EloB,C:CUL2:RBX1
References, PMID: 11454738, 11292862, 12821933, 11024059, 11504942, 10944113, 11292861, 12101228, 10823831, 10878807, 11358837, 9122164
Leads to: step 4

Reaction 4: Nuclear VBC complex ubiquitinylates HIF-alpha
Equation: UBE2D1,2,3:Ubiquitin + hydroxyPro-HIF-alpha:VHL:EloB,C:CUL2:RBX1 → ub-HIF-alpha:VHL:EloB,C:CUL2:RBX1 + Homologues of UBE2D1
Takes place in: nucleoplasm
Catalyst: hydroxyPro-HIF-alpha:VHL:EloB,C:CUL2:RBX1, ubiquitin-protein transferase activity (active unit: vhl-1) (EC 6.3.2.19)
Where:
  UBE2D1,2,3:Ubiquitin = complex of Ubiquitin, Homologues of UBE2D1
  Ubiquitin = any of UBB(1-76) (F52C6.3), UBB(77-152) (F52C6.3), UBB(153-228) (F52C6.3), Homologues of UBC(1-76), Homologues of UBC(77-152), Homologues of UBC(153-228), Homologues of UBC(229-304), Homologues of UBC(305-380), Homologues of UBC(381-456), Homologues of UBC(457-532), Homologues of UBC(533-608), Homologues of UBC(609-684)
  Homologues of UBC(1-76) = any of ubq-1, ubq-2
  Homologues of UBC(77-152) = any of ubq-1, ubq-2
  Homologues of UBC(153-228) = any of ubq-1, ubq-2
  Homologues of UBC(229-304) = any of ubq-1, ubq-2
  Homologues of UBC(305-380) = any of ubq-1, ubq-2
  Homologues of UBC(381-456) = any of ubq-1, ubq-2
  Homologues of UBC(457-532) = any of ubq-1, ubq-2
  Homologues of UBC(533-608) = any of ubq-1, ubq-2
  Homologues of UBC(609-684) = any of ubq-1, ubq-2
  Homologues of UBE2D1 = any of let-70, ubc-24
  ub-HIF-alpha:VHL:EloB,C:CUL2:RBX1 = complex of ub-hydroxyPro-HIF-alpha, VHL:EloB,C:CUL2:RBX1
  ub-hydroxyPro-HIF-alpha = complex of hif-1 {monohydroxylated proline at 405, monohydroxylated proline at 531}, Ubiquitin
References, PMID: 9891082, 11454738, 10535940, 12538644, 12101228, 10878807, 10973499
Leads to: step 5

Reaction 5: ub-hydroxyPro-HIF-alpha:VHL:EloB,C:CUL2:RBX1 translocates from the nucleus to the cytosol
Equation: ub-HIF-alpha:VHL:EloB,C:CUL2:RBX1 [nucleoplasm] → ub-hydroxyPro-HIF-alpha:VHL:EloB:EloC:CUL2:RBX1 [cytosol]
Where:
  ub-hydroxyPro-HIF-alpha:VHL:EloB:EloC:CUL2:RBX1 = complex of ub-hydroxyPro-HIF-alpha, RBX1-CUL2-EloB,C-VHL
  RBX1-CUL2-EloB,C-VHL = complex of RBX1 (rbx-1), VBC complex, cul-2
  VBC complex = complex of elc-1, elb-1, vhl-1
References, PMID: 9891082, 16738327, 12101228
Leads to: step 10

Reaction 6: Cytosolic PHD2,3 hydroxylates proline residues on HIF1A
Equation: 2 2OG + hif-1 + 2 O2 → hif-1 {monohydroxylated proline at 402, monohydroxylated proline at 564} + 2 SUCCA + 2 CO2
Takes place in: cytosol
Catalyst: PHD2,3:LIMD1,AJUBA,WTIP:VHL:EloB:EloC:CUL2:RBX1, peptidyl-proline 4-dioxygenase activity (active unit: PHD2,3)
Where:
  PHD2,3:LIMD1,AJUBA,WTIP:VHL:EloB:EloC:CUL2:RBX1 = complex of PHD2,3, Ghost homologue of LIMD1,AJUBA,WTIP, RBX1-CUL2-EloB,C-VHL
  PHD2,3 = any of EGLN3:AscH-:Fe2+, EGLN1:AscH-:Fe2+
  EGLN1:AscH-:Fe2+ = complex of Fe2+, EGLN1 (egl-9), AscH-
References, PMID: 15474027, 17434750, 12912907, 17182618, 12351678, 11292862, 18337469, 11292861, 21335549, 22286099, 12788921, 15652751, 15247232, 12615973, 15987702, 11598268
Leads to: step 8

Reaction 7: Cytosolic PHD2,3 hydroxylates proline residues on HIF3A
Equation: 2OG + O2 + hif-1 → SUCCA + hif-1 {monohydroxylated proline at 492} + CO2
Takes place in: cytosol
Catalyst: PHD2,3:LIMD1,AJUBA,WTIP:VHL:EloB:EloC:CUL2:RBX1, peptidyl-proline 4-dioxygenase activity (active unit: PHD2,3)
References, PMID: 18337469, 12788921, 12538644, 12615973
Leads to: step 8

Reaction 8: Cytosolic VHL:EloB,C:CUL2:RBX1 binds hydroxyprolyl-HIF-alpha
Equation: hif-1 {monohydroxylated proline at 405, monohydroxylated proline at 531} + PHD2,3:LIMD1,AJUBA,WTIP:VHL:EloB:EloC:CUL2:RBX1 → hydroxyPro-HIF-alpha:VHL:EloB,C:CUL2:RBX1:LIMD1,AJUBA,WTIP:PHD2,3
Takes place in: cytosol
Where:
  hydroxyPro-HIF-alpha:VHL:EloB,C:CUL2:RBX1:LIMD1,AJUBA,WTIP:PHD2,3 = complex of hif-1 {monohydroxylated proline at 405, monohydroxylated proline at 531}, PHD2,3:LIMD1,AJUBA,WTIP:VHL:EloB:EloC:CUL2:RBX1
References, PMID: 11454738, 22286099, 11292862, 12821933, 11504942, 10944113, 11292861, 10823831, 10878807, 11358837
Leads to: step 9

Reaction 9: Cytosolic VBC complex ubiquitinylates hydroxyprolyl-HIF-alpha
Equation: hydroxyPro-HIF-alpha:VHL:EloB,C:CUL2:RBX1:LIMD1,AJUBA,WTIP:PHD2,3 + UBE2D1,2,3:Ubiquitin → ub-hydroxyPro-HIF-alpha:VHL:EloB:EloC:CUL2:RBX1:LIMD1,AJUBA,WTIF:PHD2,3 + Homologues of UBE2D1
Takes place in: cytosol
Catalyst: hydroxyPro-HIF-alpha:VHL:EloB,C:CUL2:RBX1:LIMD1,AJUBA,WTIP:PHD2,3, ubiquitin-protein transferase activity (active unit: vhl-1) (EC 6.3.2.19)
Where:
  ub-hydroxyPro-HIF-alpha:VHL:EloB:EloC:CUL2:RBX1:LIMD1,AJUBA,WTIF:PHD2,3 = complex of ub-hydroxyPro-HIF-alpha, PHD2,3:LIMD1,AJUBA,WTIP:VHL:EloB:EloC:CUL2:RBX1
References, PMID: 9891082, 11454738, 22286099, 10535940, 12538644, 12101228, 10878807, 10973499
Leads to: step 10

Reaction 10: Proteasome proteolyzes ub-HIF-alpha
Equation: ub-hydroxyPro-HIF-alpha:VCB (with or without LIMD1) → VBC complex (with or without LIMD1) + ubiquitin
Takes place in: cytosol
Catalyst: 26S proteasome, endopeptidase activity
Where:
  ub-hydroxyPro-HIF-alpha:VCB (with or without LIMD1) = any of ub-hydroxyPro-HIF-alpha:VHL:EloB:EloC:CUL2:RBX1, ub-hydroxyPro-HIF-alpha:VHL:EloB:EloC:CUL2:RBX1:LIMD1,AJUBA,WTIF:PHD2,3
  VBC complex (with or without LIMD1) = any of PHD2,3:LIMD1,AJUBA,WTIP:VHL:EloB:EloC:CUL2:RBX1, RBX1-CUL2-EloB,C-VHL
  ubiquitin = any of UBB(1-76) (F52C6.3), UBB(77-152) (F52C6.3), UBB(153-228) (F52C6.3), Homologues of UBC(1-76), Homologues of UBC(77-152), Homologues of UBC(153-228), Homologues of UBC(229-304), Homologues of UBC(305-380), Homologues of UBC(381-456), Homologues of UBC(457-532), Homologues of UBC(533-608), Homologues of UBC(609-684)
  26S proteasome = complex of 19S regulatory particle, 20S core particle
  19S regulatory particle = complex of 19S RP lid, 19S RP base
  19S RP lid = complex of 19S RP lid particle 2, rpn-12
  19S RP lid particle 2 = complex of 19S RP lid particle 3, 19S RP Lid Module 1
  19S RP lid particle 3 = complex of rpn-3, rpn-7, Ghost homologue of SEM1
  19S RP Lid Module 1 = complex of rpn-6.1, PSMD7:PSMD12:PSMD13:PSMD14
  PSMD7:PSMD12:PSMD13:PSMD14 = complex of rpn-8, rpn-5, rpn-9, PSMD14 (rpn-11)
  19S RP base = complex of rpn-13, rpn-2, PSMC4:PSMC5, PSMC2:PSMC1:PSMD2, PSMC3:PSMC6
  PSMC4:PSMC5 = complex of PSMC5 (rpt-6), PSMC4 (rpt-3)
  PSMC2:PSMC1:PSMD2 = complex of rpn-1, PSMC2:PSMC1
  PSMC2:PSMC1 = complex of PSMC1 (rpt-2), PSMC2 (rpt-1)
  PSMC3:PSMC6 = complex of PSMC3 (rpt-5), PSMC6 (rpt-4)
  20S core particle = complex of 2 20S CP inner ring, 2 20S CP outer ring
  20S CP inner ring = complex of pbs-3, pbs-7, pbs-2, pbs-5, pbs-4, pbs-1, Ghost homologue of PSMB1
  20S CP outer ring = complex of Ghost homologue of PSMA3, pas-1, pas-5, pas-3, pas-6, pas-2, pas-4
References, PMID: 11454738, 11292862, 11292861, 12101228

Participating genes (41): F52C6.3, cul-2, egl-9, elb-1, elc-1, hif-1, let-70, pas-1, pas-2, pas-3, pas-4, pas-5, pas-6, pbs-1, pbs-2, pbs-3, pbs-4, pbs-5, pbs-7, rbx-1, rpn-1, rpn-11, rpn-12, rpn-13, rpn-2, rpn-3, rpn-5, rpn-6.1, rpn-7, rpn-8, rpn-9, rpt-1, rpt-2, rpt-3, rpt-4, rpt-5, rpt-6, ubc-24, ubq-1, ubq-2, vhl-1